A KEGG organism pathway
Organism: Brevibacterium spongiae (Prokaryotes > Bacteria > Actinomycetota > Brevibacterium)
Genes are placed on KEGG's reference pathway by orthology. The organism may not use every step.

Genes
- L1F31_11875: ATP-binding protein [K13525]
- L1F31_09320: Hsp20/alpha crystallin family protein [K13993]
- L1F31_14460: HSP20 family small heat-shock protein [K13993]

Name of this pathway: Protein processing in endoplasmic reticulum - Brevibacterium spongiae
KEGG pathway bspo04141
Class: Genetic Information Processing > Folding, sorting and degradation

The endoplasmic reticulum (ER) is a subcellular organelle where proteins are folded with the help of lumenal chaperones. Newly synthesized peptides enter the ER via the sec61 pore and are glycosylated. Correctly folded proteins are packaged into transport vesicles that shuttle them to the Golgi complex. Misfolded proteins are retained within the ER lumen in complex with molecular chaperones. Proteins that are terminally misfolded bind to BiP and are directed toward degradation through the proteasome in a process called ER-associated degradation (ERAD). Accumulation of misfolded proteins in the ER causes ER stress and activates a signaling pathway called the unfolded protein response (UPR). In certain severe situations, however, the protective mechanisms activated by the UPR are not sufficient to restore normal ER function and cells die by apoptosis.
